Organism: Glycine max
Source: MapMan bin assignment (PLAZA 5.0)

Large subunit alpha (2):
- LOC100793930 (AP-2 complex subunit alpha-1)
- LOC100798273 (AP-2 complex subunit alpha-1)

Large subunit beta (3):
LOC100777522, LOC100784577, LOC100807007

Medium subunit mu (4):
LOC100790260, LOC100800916, LOC100803452, LOC100819211

Small subunit sigma (2):
- LOC100500378 (uncharacterized LOC100500378)
- LOC100500054 (uncharacterized LOC100500054)

MapMan bin: Vesicle trafficking > post-Golgi trafficking > clathrin coated vesicle (CCV) machinery > AP-2 cargo adaptor complex
Identifier: 22.3.1.3
Parent bin: Vesicle trafficking > post-Golgi trafficking > clathrin coated vesicle (CCV) machinery
Child terms with annotated genes: Vesicle trafficking > post-Golgi trafficking > clathrin coated vesicle (CCV) machinery > AP-2 cargo adaptor complex > large subunit alpha (AP2A) (2); Vesicle trafficking > post-Golgi trafficking > clathrin coated vesicle (CCV) machinery > AP-2 cargo adaptor complex > large subunit beta (AP1/2B) (3); Vesicle trafficking > post-Golgi trafficking > clathrin coated vesicle (CCV) machinery > AP-2 cargo adaptor complex > medium subunit mu (AP2M) (4); Vesicle trafficking > post-Golgi trafficking > clathrin coated vesicle (CCV) machinery > AP-2 cargo adaptor complex > small subunit sigma (AP2S) (2)
